Menaquinone biosynthesis in Streptococcus cuniculi

Class: Quinol/quinone metabolism. Proteins placed by automatic annotation (unreviewed entries).

Other members. Genes: BU202_04500 (A0A1Q8E8Y9), BU202_02735 (A0A1Q8E9S6)
